DTTP biosynthesis in Myroides marinus

Class: Pyrimidine metabolism. Proteins placed by automatic annotation (unreviewed entries).

Member: thymidylate synthase (EC 2.1.1.45). Genes: thyA (AV926_12665, A0A165R3D8)
  dUMP + (6R)-5,10-methylene-5,6,7,8-tetrahydrofolate = 7,8-dihydrofolate + dTMP [RHEA:12104]
